Lipoprotein biosynthesis (N-acyl transfer) in Pararcticibacter amylolyticus

Class: Protein modification. Proteins placed by automatic annotation (unreviewed entries).

Member: apolipoprotein N-acyltransferase (EC 2.3.1.269). Genes: lnt (DDR33_16980, A0A2U2PDK4)
  N-terminal S-1,2-diacyl-sn-glyceryl-L-cysteinyl-[lipoprotein] + a glycerophospholipid = N-acyl-S-1,2-diacyl-sn-glyceryl-L-cysteinyl-[lipoprotein] + a 2-acyl-sn-glycero-3-phospholipid + H(+) [RHEA:48228]
